EMBL GEMs Syntrophomonas zehnderi OL 4: Lipids
Organism: Syntrophomonas zehnderi OL 4
6 reactions and 5 genes.
The model file names no subsystems; reactions are grouped by the subsystem or pathway that their identifiers have in BiGG, VMH, KEGG or MetaCyc, so a group may be only a fragment of its pathway.

1. Acetyl CoA C acyltransferase  decanoyl CoA (ACACT5r_1), EC 2.3.1.16
   Acetyl-CoA + Decanoyl CoA ⇌ 3-Oxododecanoyl-CoA + CoA  (cytosol)
   Genes: WP_046495845.1

2. Acetyl CoA C acyltransferase  dodecanoyl CoA (ACACT6r_1)
   Acetyl-CoA + Dodecanoyl CoA n C120CoA ⇌ 3-Oxotetradecanoyl-CoA + CoA  (cytosol)
   Genes: WP_046495845.1

3. Acyl CoA dehydrogenase  2 methylbutnoyl CoA (ACOAD20), EC 1.3.99.2
   O2 + 2 2-Methylbutanoyl-CoA → 2 H2O + 2 Trans-2-Methylbut-2-enoyl-CoA  (cytosol)
   Genes: WP_046499826.1

4. Acyl CoA dehydrogenase  decanoyl CoA (ACOAD4_1), EC 1.1.1, 1.3.99.3
   NAD+ + Decanoyl CoA ⇌ Trans-Dec-2-enoyl-CoA + H+ + NADH  (cytosol)
   Genes: WP_046498215.1 or WP_046498831.1

5. Acyl CoA dehydrogenase  dodecanoyl CoA (ACOAD5_1)
   NAD+ + Dodecanoyl CoA n C120CoA ⇌ H+ + NADH + Trans Dodec 2 enoyl CoA  (cytosol)
   Genes: WP_046498215.1 or WP_046498831.1

6. 3 hydroxyacyl CoA dehydrogenase (HACOADr)
   NAD+ + 3-Hydroxy-2-methylpropanoate → H+ + NADH + S Methylmalonate semialdehyde  (cytosol)
   Genes: WP_084691581.1

Genes: WP_046495845.1, WP_046499826.1, WP_046498215.1, WP_046498831.1, WP_084691581.1